L-proline biosynthesis in Caligus clemensi

Class: Amino-acid biosynthesis. Proteins placed by automatic annotation (unreviewed entries).

Sub-pathway: L-glutamate 5-semialdehyde from L-ornithine
Step 1 of 1: ornithine aminotransferase (EC 2.6.1.13). Genes: OAT (C1C1C2)
  a 2-oxocarboxylate + L-ornithine = L-glutamate 5-semialdehyde + an L-alpha-amino acid [RHEA:13877]

Sub-pathway: L-proline from L-glutamate 5-semialdehyde
Step 1 of 1: pyrroline-5-carboxylate reductase (EC 1.5.1.2). Genes: P5CR1 (C1C012)
  L-proline + NADP(+) = (S)-1-pyrroline-5-carboxylate + NADPH + 2 H(+) [RHEA:14109]
  L-proline + NAD(+) = (S)-1-pyrroline-5-carboxylate + NADH + 2 H(+) [RHEA:14105]
